Sulfoquinovose metabolism - Chenggangzhangella methanolivorans
KEGG pathway cmet00566
Organism: Chenggangzhangella methanolivorans (Prokaryotes > Bacteria > Alphaproteobacteria > Chenggangzhangella)
Projected from a reference pathway through KEGG orthologs, so not all of it need apply to this organism.
Only part of this genome's gene assignments is listed here.

Reactions:
Links (S)-3-Sulfolactate and 3-Sulfopyruvate. (S)-3-Sulfolactate + NAD+ <=> 3-Sulfopyruvate + NADH + H+ (R05693, EC 1.1.1.310). Catalysed by (S)-sulfolactate dehydrogenase: K6K41_04850.
Links (2R)-3-Sulfolactate and 3-Sulfopyruvate. (2R)-3-Sulfolactate + NADP+ <=> 3-Sulfopyruvate + NADPH + H+ (R07137, EC 1.1.1.338). Catalysed by (2R)-3-sulfolactate dehydrogenase (NADP+): K6K41_04855.
Links (2R)-3-Sulfolactate and Pyruvate. (2R)-3-Sulfolactate <=> Pyruvate + HSO3- (R07633, EC 4.4.1.24). Catalysed by (2R)-sulfolactate sulfo-lyase subunit alpha: K6K41_04840.
